AMP biosynthesis via salvage pathway in Flavobacterium microcysteis

Class: Purine metabolism. Proteins placed by automatic annotation (unreviewed entries).

Sub-pathway: AMP from adenine
Step 1 of 1: adenine phosphoribosyltransferase (EC 2.4.2.7). Genes: apt (FJA49_04265, A0A501QE79)
  AMP + diphosphate = 5-phospho-alpha-D-ribose 1-diphosphate + adenine [RHEA:16609]
